Redox homeostasis > thiol-based redox regulation > thioredoxin activities > atypical thioredoxin (ACHT)
Phyllostachys edulis, MapMan bin assignment (PLAZA 5.0)

Identifier: 10.4.3.5
Parent bin: Redox homeostasis > thiol-based redox regulation > thioredoxin activities

Genes assigned to this bin (7):
- PH02Gene08219
- PH02Gene38358
- PH02Gene44544
- PH02Gene18002
- PH02Gene15925
- PH02Gene44183
- PH02Gene39222
